Pathway: Cyanoamino acid metabolism - Sulfurospirillum deleyianum
KEGG pathway sdl00460
Organism: Sulfurospirillum deleyianum (Prokaryotes > Bacteria > Campylobacterota > Sulfurospirillum)
Projected from a reference pathway through KEGG orthologs, so not all of it need apply to this organism.
Class: Metabolism > Metabolism of other amino acids

## Reactions
  L-Asparagine => L-Aspartate. L-Asparagine + H2O <=> L-Aspartate + Ammonia (R00485, EC 3.5.1.1). Catalysed by L-asparaginase: Sdel_0441, Sdel_1178, Sdel_2006.
  Glycine <=> L-Serine. 5,10-Methylenetetrahydrofolate + Glycine + H2O <=> Tetrahydrofolate + L-Serine (R00945, EC 2.1.2.1). Catalysed by glycine hydroxymethyltransferase: Sdel_0575.

## Compounds on the reference map, across all species
Ammonia; Glycine; L-Aspartate; L-Serine; L-Phenylalanine; L-Tyrosine; L-Cysteine; L-Asparagine; L-Valine; Glutamate; L-Isoleucine; Formamide; Mandelonitrile; Prunasin; Hydrogen cyanide; Alanine; Linamarin; 3-Cyano-L-alanine; Acetone cyanohydrin; N-Hydroxy-L-tyrosine; (E)-2-Methylpropanal oxime; (S)-4-Hydroxymandelonitrile; (E)-4-Hydroxyphenylacetaldoxime; Dhurrin; 3-Aminopropiononitrile; gamma-Glutamyl-beta-cyanoalanine; alpha-Aminopropiononitrile; gamma-Amino-gamma-cyanobutanoate; gamma-Glutamyl-beta-aminopropiononitrile; Amygdalin; Lotaustralin; N,N-Dihydroxy-L-tyrosine; Phenylacetonitrile; (Z)-Phenylacetaldehyde oxime; (2R)-2-Hydroxy-2-methylbutanenitrile; (E)-2-Methylbutanal oxime; N-Hydroxy-L-phenylalanine; (E)-Phenylacetaldoxime; N,N-Dihydroxy-L-phenylalanine; N-Hydroxy-L-isoleucine; N,N-Dihydroxy-L-isoleucine; (Z)-2-Methylbutanal oxime; N-Hydroxy-L-valine; N,N-Dihydroxy-L-valine; (Z)-2-Methylpropanal oxime

## Related pathways
  Alanine, aspartate and glutamate metabolism; Glycine, serine and threonine metabolism; Cysteine and methionine metabolism; Valine, leucine and isoleucine biosynthesis; Tyrosine metabolism; Phenylalanine metabolism; beta-Alanine metabolism; Selenocompound metabolism; D-Amino acid metabolism; Glutathione metabolism; Nitrogen metabolism
